Photosynthesis > photophosphorylation > photosystem II > repair and reassembly cycle > assembly factor (MET1)
Glycine max, MapMan bin assignment (PLAZA 5.0)

Identifier: 1.1.1.4.7
Parent bin: Photosynthesis > photophosphorylation > photosystem II > repair and reassembly cycle

Genes assigned to this bin (2):
- LOC100820619 (PDZ and TPR domain-containing protein)
- SHOOT1 (SHOOT1 protein)
